Aromatic Compound degradation in Clostridium gasigenes DSM 12272
Subsystem of EMBL GEMs Clostridium gasigenes DSM 12272, a genome-scale metabolic model of Clostridium gasigenes DSM 12272. It holds 4 reactions and 1 gene.
The model file names no subsystems; reactions are grouped by the subsystem or pathway that their identifiers have in BiGG, VMH, KEGG or MetaCyc, so a group may be only a fragment of its pathway.

1. Benzoylsuccinyl-CoA thiolase
   CoA + 4 H+ + O-Succinylbenzoyl-CoA ⇌ Succinyl-CoA + Benzoyl-CoA  (cytosol)

2. Benzaldehyde dehydrogenase, EC 1.2.1.29
   H2O + NAD+ + Benzaldehyde → 2 H+ + NADH + Benzoate  (cytosol)
   Genes: WP_089965299.1

3. Benzoate CoA ligase, EC 6.2.1.25
   ATP + CoA + 4 H+ + Benzoate → AMP + Diphosphate + Benzoyl-CoA  (cytosol)

4. VNDH 2, EC 1.2.1.64
   H2O + NAD+ + 4-Hydroxybenzaldehyde → 4-Hydroxybenzoate + 2 H+ + NADH  (cytosol)
   Genes: WP_089965299.1